# Aminobenzoate degradation - Chondrinema litorale
KEGG pathway clit00627
Organism: Chondrinema litorale (Prokaryotes > Bacteria > Bacteroidota > Chondrinema)
Genes are placed on KEGG's reference pathway by orthology. The organism may not use every step.
Class: Metabolism > Xenobiotics biodegradation and metabolism

## Reactions
* Benzonitrile => Benzoate. Benzonitrile + 2 H2O <=> Benzoate + Ammonia (R05591, EC 3.5.5.1). Catalysed by nitrilase: OQ292_03450.
* Benzamide => Benzoate. Benzamide + H2O <=> Benzoate + Ammonia (R05590, EC 3.5.1.4). Catalysed by amidase: OQ292_22315, OQ292_38805.
